EMBL GEMs Bacillus halmapalus DSM 8723: Transport, extracellular
Organism: Bacillus halmapalus DSM 8723
28 reactions and 25 genes.
The model file names no subsystems; reactions are grouped by the subsystem or pathway that their identifiers have in BiGG, VMH, KEGG or MetaCyc, so a group may be only a fragment of its pathway.

1. Acetoacetate transport via proton symport
   Acetoacetate [extracellular space] + H+ [extracellular space] <-> Acetoacetate [cytosol] + H+ [cytosol]
   Genes: WP_078378544.1

2. Acetaldehyde reversible transport
   Acetaldehyde [extracellular space] <-> Acetaldehyde [cytosol]
   Genes: none (spontaneous)

3. L alanine reversible transport via proton symport
   L-Alanine [extracellular space] + H+ [extracellular space] <-> L-Alanine [cytosol] + H+ [cytosol]
   Genes: WP_078378494.1 or WP_078382854.1

4. Alanine-Sodium symporter
   L-Alanine [extracellular space] + Sodium [extracellular space] -> L-Alanine [cytosol] + Sodium [cytosol]
   Genes: WP_078378494.1

5. D arabinose reversible transport
   D Arabinose [extracellular space] <-> D Arabinose [cytosol]

6. Butyrate transport via proton symport, reversible
   Butyrate (n-C4:0) [extracellular space] + H+ [extracellular space] <-> Butyrate (n-C4:0) [cytosol] + H+ [cytosol]
   Genes: WP_078378544.1

7. Lysine/Cadaverine antiporter
   1,5-Diaminopentane [cytosol] + H+ [extracellular space] + L-Lysine [extracellular space] -> H+ [cytosol] + L-Lysine [cytosol] + 1,5-Diaminopentane [extracellular space]

8. CO2 transporter via diffusion
   CO2 [extracellular space] <-> CO2 [cytosol]
   Genes: none (spontaneous)

9. Deoxycytidine transport in via proton symport
   Deoxycytidine [extracellular space] + H+ [extracellular space] -> Deoxycytidine [cytosol] + H+ [cytosol]
   Genes: WP_078379183.1

10. D lactate transport via proton symport
   H+ [extracellular space] + D-Lactate [extracellular space] <-> H+ [cytosol] + D-Lactate [cytosol]
   Genes: WP_078381760.1

11. Glycine reversible transport via proton symport
   Glycine [extracellular space] + H+ [extracellular space] <-> Glycine [cytosol] + H+ [cytosol]
   Genes: WP_078378494.1

12. Guanine reversible transport via proton symport
   Guanine [extracellular space] + H+ [extracellular space] -> Guanine [cytosol] + H+ [cytosol]
   Genes: WP_078381228.1 or WP_078382312.1

13. H2O transport via diffusion
   H2O [extracellular space] <-> H2O [cytosol]
   Genes: none (spontaneous)

14. H2St
   Hydrogen sulfide [extracellular space] <-> Hydrogen sulfide [cytosol]
   Genes: none (spontaneous)

15. Hypoxanthine reversible transport via proton symport
   H+ [extracellular space] + Hypoxanthine [extracellular space] -> H+ [cytosol] + Hypoxanthine [cytosol]
   Genes: WP_078381228.1 or WP_078382312.1

16. Potassium reversible transport  via proton symport
   H+ [extracellular space] + Potassium [extracellular space] -> H+ [cytosol] + Potassium [cytosol]
   Genes: WP_078381066.1 and WP_078382802.1

17. L lactate reversible transport via proton symport
   H+ [extracellular space] + L-Lactate [extracellular space] <-> H+ [cytosol] + L-Lactate [cytosol]
   Genes: WP_078381821.1

18. Sodium proton antiporter  HNA is 11
   Sodium [cytosol] + H+ [extracellular space] -> H+ [cytosol] + Sodium [extracellular space]
   Genes: WP_078379101.1 or WP_078379227.1 or WP_078379228.1 or WP_078379229.1 or WP_078379230.1 or WP_078379231.1 or WP_078379232.1 or WP_078381770.1 or WP_078382636.1

19. Sodium proton antiporter (H:NA is 1.5)
   2 Sodium [cytosol] + 3 H+ [extracellular space] -> 3 H+ [cytosol] + 2 Sodium [extracellular space]
   Genes: WP_078379198.1

20. Ammonia reversible transport
   Ammonium [extracellular space] <-> Ammonium [cytosol]
   Genes: WP_078381473.1 (can also be spontaneous)

21. NO transport (diffusion)
   Nitric oxide [extracellular space] <-> Nitric oxide [cytosol]

22. O2 transport  diffusion
   O2 [extracellular space] <-> O2 [cytosol]
   Genes: none (spontaneous)

23. Pantothenate reversible transport via proton symport
   H+ [extracellular space] + (R)-Pantothenate [extracellular space] <-> H+ [cytosol] + (R)-Pantothenate [cytosol]
   Genes: WP_078382218.1

24. L proline reversible transport via proton symport
   H+ [extracellular space] + L-Proline [extracellular space] <-> H+ [cytosol] + L-Proline [cytosol]
   Genes: WP_078382281.1

25. Spermidine transport out via proton antiport
   Spermidine [cytosol] + H+ [extracellular space] -> H+ [cytosol] + Spermidine [extracellular space]
   Genes: WP_078381199.1

26. Succinate transport via proton symport
   H+ [extracellular space] + Succinate [extracellular space] <-> H+ [cytosol] + Succinate [cytosol]
   Genes: WP_078381465.1

27. Thiamine transport in via proton symport
   H+ [extracellular space] + Thiamin [extracellular space] -> H+ [cytosol] + Thiamin [cytosol]

28. Uridine transport in via proton symport
   H+ [extracellular space] + Uridine [extracellular space] -> H+ [cytosol] + Uridine [cytosol]
   Genes: WP_078379183.1